Hydrogen sulfide biosynthesis in Monascus purpureus

Class: Sulfur metabolism. Proteins placed by automatic annotation (unreviewed entries).

Sub-pathway: sulfite from sulfate
Step 1 of 3: sulfate adenylyltransferase (EC 2.7.7.4); adenylyl-sulfate kinase (EC 2.7.1.25). Genes: MET3 (MPDQ_004465, A0A507QZY8)
  sulfate + ATP + H(+) = adenosine 5'-phosphosulfate + diphosphate [RHEA:18133]
  adenosine 5'-phosphosulfate + ATP = 3'-phosphoadenylyl sulfate + ADP + H(+) [RHEA:24152]
Step 2 of 3: adenylyl-sulfate kinase (EC 2.7.1.25). Genes: MET14 (MPDQ_004017, A0A507QLN8)
  adenosine 5'-phosphosulfate + ATP = 3'-phosphoadenylyl sulfate + ADP + H(+) [RHEA:24152]
